MapMan bin: RNA processing > organelle machinery > RNA modification > C-to-U RNA editing > PPR-type RNA editing factor activities > RNA editing factor (MEF11)
Species: Lupinus albus
Database: MapMan bin assignment (PLAZA 5.0)
Identifier: 16.11.3.3.4.9
Parent bin: RNA processing > organelle machinery > RNA modification > C-to-U RNA editing > PPR-type RNA editing factor activities

Genes assigned to this bin (1):
- Lalb_Chr07g0188731
